MapMan bin: Protein modification > acetylation > NatC-type N-terminal acetylase complex
Species: Chondrus crispus
Database: MapMan bin assignment (Mercator4 X4, Ensembl Plants 39)
Identifier: 18.6.3
Parent bin: Protein modification > acetylation
Child terms with annotated genes: Protein modification > acetylation > NatC-type N-terminal acetylase complex > NAA30 catalytic component (1); Protein modification > acetylation > NatC-type N-terminal acetylase complex > NAA35 auxiliary component (1)

Protein modification > acetylation > NatC-type N-terminal acetylase complex > NAA30 catalytic component (1):
CHC_T00007834001

Protein modification > acetylation > NatC-type N-terminal acetylase complex > NAA35 auxiliary component (1):
- CHC_T00004188001 (hypothetical protein)
